Menaquinone biosynthesis in Nitrososphaera viennensis EN76

Class: Quinol/quinone metabolism. Proteins placed by automatic annotation (unreviewed entries).

Member: cyclic dehypoxanthinyl futalosine synthase (EC 1.21.98.1). Genes: cofH3 (NVIE_016000, A0A060HRN3)
  dehypoxanthine futalosine + S-adenosyl-L-methionine = cyclic dehypoxanthinylfutalosinate + 5'-deoxyadenosine + L-methionine + H(+) [RHEA:33083]
Member: 5,8-dihydroxy-2-naphthoate synthase (EC 4.1.99.29). Genes: mqnD (NVIE_015810, A0A060HRK6)
  cyclic dehypoxanthinylfutalosinate = 1,4-dihydroxy-6-naphthoate + dihydroxyacetone [RHEA:33087]
Other members. Genes: menA (NVIE_006060, A0A060HDM2)
